A KEGG organism pathway
Organism: Odobenus rosmarus divergens (Pacific walrus) (Eukaryotes > Animals > Mammals > Carnivora)
Genes are placed on KEGG's reference pathway by orthology. The organism may not use every step.

Interactions and regulation (reference wiring, genes placed by orthology):
AGT activates AGTR1.
AGTR1 indirectly activates TGFB2/TGFB3 and TGFB1.
TGFB1 activates TGFBR2.
TGFB2/TGFB3 activates TGFBR2.
TGFBR1 phosphorylates SMAD2/SMAD3.
SMAD2/SMAD3 activates SMAD4.
Calcium cation activates PRKCA group (PRKCA, PRKCB, PRKCD, PRKCE, PRKCZ).
PRKCA group indirectly activates MAPK1/MAPK3, MAPK13 group (MAPK13, MAPK14, MAPK11, MAPK12) and MAPK10/MAPK8/MAPK9 by phosphorylation.
PRKCA group indirectly activates NOX1/CYBB/NOX4.
MAPK13 group indirectly activates JUN and RELA/NFKB1.
MAPK13 group indirectly activates SMAD2/SMAD3 by phosphorylation.
JUN induces expression of TGFB1, AGER, VEGFA group (VEGFA, VEGFB, VEGFD, VEGFC), CCL2, SERPINE1, SELE, VCAM1, ICAM1, MMP2, IL1A/IL1B, IL6, CXCL8, TNF, F3, EDN1 and THBD.
RELA/NFKB1 induces expression of AGER, VEGFA group, CCL2, SERPINE1, SELE, VCAM1, ICAM1, MMP2, IL1A/IL1B, IL6, CXCL8, TNF, F3, EDN1 and THBD.
MAPK1/MAPK3 indirectly activates JUN and RELA/NFKB1.
MAPK1/MAPK3 indirectly activates SMAD2/SMAD3 by phosphorylation.
MAPK10/MAPK8/MAPK9 indirectly activates JUN and RELA/NFKB1.
[Protein]-N(epsilon)-(carboxymethyl)lysine/[Protein]-N(epsilon)-(carboxyethyl)lysine/[Protein]-pyrraline activates AGER.
AGER activates NOX1/CYBB/NOX4 and DIAPH1.
AGER indirectly activates PLCD4 group (PLCD4, PLCD3, PLCD1, PLCB2, PLCB3, PLCB4, PLCB1, PLCG1, PLCG2, PLCE1) and PIK3CA group (PIK3CA, PIK3CB, PIK3CD, PIK3R3, PIK3R1, PIK3R2).
AGER activates JAK2 by phosphorylation.
PLCD4 group activates Diacylglycerol and D-myo-Inositol 1,4,5-trisphosphate.
Diacylglycerol activates PRKCA group.
DIAPH1 indirectly activates RAC1/CDC42/101366544 [RAC1].
RAC1/CDC42/101366544 [RAC1] indirectly activates MAPK10/MAPK8/MAPK9 and MAPK13 group.
PIK3CA group indirectly activates AKT1/AKT3/AKT2 and CASP3.
AKT1/AKT3/AKT2 indirectly activates RELA/NFKB1.
JAK2 activates STAT3, STAT1/STAT3 and STAT5A/STAT5B by phosphorylation.
STAT3 induces expression of PIM1 and NFATC1.
PIM1 indirectly activates NFATC1.
STAT5A/STAT5B induces expression of CCND1.
STAT1/STAT3 induces expression of COL1A1/COL1A2/105757317 [COL1A].
HRAS group (HRAS, KRAS, NRAS, 101367134 [HRAS]) indirectly activates MAPK1/MAPK3 and MAPK13 group.
N-Acylsphingosine indirectly activates MAPK10/MAPK8/MAPK9 and MAPK13 group.
MAPK13 group indirectly activates FOXO1 and BAX.
MAPK13 group indirectly inhibits BCL2.
BAX indirectly activates CASP3.
BCL2 indirectly activates CASP3.
MAPK10/MAPK8/MAPK9 indirectly activates FOXO1 and BAX.
MAPK10/MAPK8/MAPK9 indirectly inhibits BCL2.
NOS3 indirectly activates MAPK13 group and MAPK10/MAPK8/MAPK9.
AGER indirectly activates PRKCB.
PRKCB indirectly activates MAPK10/MAPK8/MAPK9.
MAPK10/MAPK8/MAPK9 indirectly activates EGR1.

Genes:
TGFB2 (101380860): transforming growth factor beta-2 isoform X1 [K13376]
TGFB3 (101364584): transforming growth factor beta-3 [K13377]
TGFB1 (101385166): transforming growth factor beta-1 [K13375]
TGFBR1 (101379465): TGF-beta receptor type-1 isoform X2 [K04674; EC 2.7.11.30]
TGFBR2 (101364575): TGF-beta receptor type-2 [K04388; EC 2.7.11.30]
SMAD2 (101385419): mothers against decapentaplegic homolog 2 isoform X1 [K04500]
SMAD3 (101367515): mothers against decapentaplegic homolog 3 [K23605]
SMAD4 (101374152): mothers against decapentaplegic homolog 4 [K04501]
CDKN1B (101362774): cyclin-dependent kinase inhibitor 1B [K06624]
FN1 (101365197): fibronectin isoform X1 [K05717]
COL1A1 (101368204): collagen alpha-1(I) chain [K06236]
COL1A2 (101374645): collagen alpha-2(I) chain [K06236]
105757317: mucin-1-like [K06236]
COL3A1 (101372226): collagen alpha-1(III) chain [K19720]
COL4A3 (101366517): collagen alpha-3(IV) chain [K06237]
COL4A4 (101367094): collagen alpha-4(IV) chain [K06237]
COL4A6 (101373882): collagen alpha-6(IV) chain [K06237]
COL4A5 (101373537): collagen alpha-5(IV) chain [K06237]
COL4A1 (101378777): collagen alpha-1(IV) chain [K06237]
COL4A2 (101381103): collagen alpha-2(IV) chain [K06237]
AGT (101373565): angiotensinogen [K09821]
AGTR1 (101377034): type-1 angiotensin II receptor [K04166]
AGER (101383547): advanced glycosylation end product-specific receptor isoform X1 [K19722]
NOX1 (101368505): NADPH oxidase 1 isoform X1 [K08008]
CYBB (101379802): NADPH oxidase 2 [K21421; EC 1.-.-.-]
NOX4 (101364154): NADPH oxidase 4 isoform X1 [K21423; EC 1.6.3.-]
PLCD4 (101372489): 1-phosphatidylinositol 4,5-bisphosphate phosphodiesterase delta-4 [K05857; EC 3.1.4.11]
PLCD3 (101364713): 1-phosphatidylinositol 4,5-bisphosphate phosphodiesterase delta-3 [K05857; EC 3.1.4.11]
PLCD1 (101364446): 1-phosphatidylinositol 4,5-bisphosphate phosphodiesterase delta-1 isoform X2 [K05857; EC 3.1.4.11]
PLCB2 (101379806): 1-phosphatidylinositol 4,5-bisphosphate phosphodiesterase beta-2 [K05858; EC 3.1.4.11]
PLCB3 (101375710): 1-phosphatidylinositol 4,5-bisphosphate phosphodiesterase beta-3 isoform X1 [K05858; EC 3.1.4.11]
PLCB4 (101386162): 1-phosphatidylinositol 4,5-bisphosphate phosphodiesterase beta-4 isoform X2 [K05858; EC 3.1.4.11]
PLCB1 (101386750): 1-phosphatidylinositol 4,5-bisphosphate phosphodiesterase beta-1 isoform X1 [K05858; EC 3.1.4.11]
PLCG1 (101380728): 1-phosphatidylinositol 4,5-bisphosphate phosphodiesterase gamma-1 isoform X2 [K01116; EC 3.1.4.11]
PLCG2 (101378505): 1-phosphatidylinositol 4,5-bisphosphate phosphodiesterase gamma-2 [K05859; EC 3.1.4.11]
PLCE1 (101367598): 1-phosphatidylinositol 4,5-bisphosphate phosphodiesterase epsilon-1 isoform X1 [K05860; EC 3.1.4.11]
PRKCA (101386060): protein kinase C alpha type [K02677; EC 2.7.11.13]
PRKCB (101380879): protein kinase C beta type isoform X1 [K19662; EC 2.7.11.13]
PRKCD (101385728): protein kinase C delta type isoform X2 [K06068; EC 2.7.11.13]
PRKCE (101362539): protein kinase C epsilon type [K18050; EC 2.7.11.13]
PRKCZ (101380706): protein kinase C zeta type [K18952; EC 2.7.11.13]
MAPK1 (101372573): mitogen-activated protein kinase 1 isoform X1 [K04371; EC 2.7.11.24]
MAPK3 (101382213): mitogen-activated protein kinase 3 isoform X1 [K04371; EC 2.7.11.24]
JUN (101368207): transcription factor AP-1 isoform X1 [K04448]
VEGFA (101363442): vascular endothelial growth factor A [K05448]
VEGFB (101377548): vascular endothelial growth factor B [K16858]
VEGFD (101372364): vascular endothelial growth factor D [K05449]
VEGFC (101375487): vascular endothelial growth factor C [K05449]
CCL2 (101377584): C-C motif chemokine 2 [K14624]
SERPINE1 (101382421): plasminogen activator inhibitor 1 [K03982]
SELE (101384541): E-selectin [K06494]
VCAM1 (101370513): vascular cell adhesion protein 1 isoform X1 [K06527]
ICAM1 (101375646): intercellular adhesion molecule 1 [K06490]
MMP2 (101378425): 72 kDa type IV collagenase [K01398; EC 3.4.24.24]
IL1A (101382716): interleukin-1 alpha isoform X1 [K04383]
IL1B (101383005): interleukin-1 beta [K04519]
IL6 (101377851): interleukin-6 isoform X1 [K05405]
CXCL8 (101365039): interleukin-8 [K10030]
TNF (101368209): tumor necrosis factor [K03156]
F3 (101369223): tissue factor [K03901]
EDN1 (101377023): endothelin-1 isoform X2 [K16366]
THBD (101384524): thrombomodulin [K03907]
MAPK13 (101377143): mitogen-activated protein kinase 13 isoform X1 [K04441; EC 2.7.11.24]
MAPK14 (101377430): mitogen-activated protein kinase 14 isoform X1 [K04441; EC 2.7.11.24]
MAPK11 (101382259): mitogen-activated protein kinase 11 isoform X1 [K04441; EC 2.7.11.24]
MAPK12 (101382558): mitogen-activated protein kinase 12 [K04441; EC 2.7.11.24]
RELA (101381225): transcription factor p65 [K04735]
NFKB1 (101371488): nuclear factor NF-kappa-B p105 subunit isoform X1 [K02580]
MAPK10 (101367488): mitogen-activated protein kinase 10 isoform X1 [K04440; EC 2.7.11.24]
MAPK8 (101374143): mitogen-activated protein kinase 8 isoform X3 [K04440; EC 2.7.11.24]
MAPK9 (101376185): mitogen-activated protein kinase 9 isoform X2 [K04440; EC 2.7.11.24]
DIAPH1 (101367825): protein diaphanous homolog 1 isoform X1 [K05740]
RAC1 (101378519): ras-related C3 botulinum toxin substrate 1 isoform X1 [K04392]
101366544: LOW QUALITY PROTEIN: ras-related C3 botulinum toxin substrate 1-like [K04392]
CDC42 (101364638): cell division control protein 42 homolog isoform X1 [K04393]
101367134: GTPase HRas-like [K02833]
HRAS (101372786): GTPase HRas isoform X1 [K02833]
KRAS (101370458): GTPase KRas isoform X2 [K07827]
NRAS (101363525): GTPase NRas [K07828]
PIK3CA (101370689): phosphatidylinositol 4,5-bisphosphate 3-kinase catalytic subunit alpha isoform [K00922; EC 2.7.1.153]
PIK3CB (101385241): phosphatidylinositol 4,5-bisphosphate 3-kinase catalytic subunit beta isoform isoform X1 [K00922; EC 2.7.1.153]
PIK3CD (101385267): phosphatidylinositol 4,5-bisphosphate 3-kinase catalytic subunit delta isoform [K00922; EC 2.7.1.153]
PIK3R3 (101374787): phosphatidylinositol 3-kinase regulatory subunit gamma [K02649]
PIK3R1 (101370100): phosphatidylinositol 3-kinase regulatory subunit alpha isoform X1 [K02649]
PIK3R2 (101371800): phosphatidylinositol 3-kinase regulatory subunit beta [K02649]
AKT1 (101383166): RAC-alpha serine/threonine-protein kinase isoform X1 [K04456; EC 2.7.11.1]
AKT3 (101382320): RAC-gamma serine/threonine-protein kinase isoform X1 [K04456; EC 2.7.11.1]
AKT2 (101374757): RAC-beta serine/threonine-protein kinase isoform X1 [K04456; EC 2.7.11.1]
NOS3 (101382350): nitric oxide synthase, endothelial isoform X2 [K13242; EC 1.14.13.39]
FOXO1 (101373912): forkhead box protein O1 [K07201]
BCL2 (101372267): apoptosis regulator Bcl-2 [K02161]
BAX (101371652): apoptosis regulator BAX isoform X1 [K02159]
CASP3 (101371336): caspase-3 isoform X2 [K02187; EC 3.4.22.56]
JAK2 (101375007): tyrosine-protein kinase JAK2 isoform X1 [K04447; EC 2.7.10.2]
STAT3 (101373587): signal transducer and activator of transcription 3 isoform X1 [K04692]
PIM1 (101372024): serine/threonine-protein kinase pim-1 [K04702; EC 2.7.11.1]
NFATC1 (101385449): nuclear factor of activated T-cells, cytoplasmic 1 [K04446]
STAT1 (101378785): signal transducer and activator of transcription 1-alpha/beta [K11220]
STAT5A (101372719): signal transducer and activator of transcription 5A isoform X1 [K11223]
STAT5B (101372217): signal transducer and activator of transcription 5B isoform X2 [K11224]
CCND1 (101371532): G1/S-specific cyclin-D1 [K04503]
CDK4 (101362330): cyclin-dependent kinase 4 isoform X1 [K02089; EC 2.7.11.22]
EGR1 (101365999): early growth response protein 1 [K09203]

Compounds on the reference map, across all species:
D-Glucose; Calcium cation; Diacylglycerol; N-Acylsphingosine; D-myo-Inositol 1,4,5-trisphosphate; [Protein]-N(epsilon)-(carboxymethyl)lysine; [Protein]-N(epsilon)-(carboxyethyl)lysine; [Protein]-pyrraline; [Protein]-pentosidine

The pathway described above: AGE-RAGE signaling pathway in diabetic complications - Odobenus rosmarus divergens (Pacific walrus)
KEGG pathway oro04933
Class: Human Diseases > Endocrine and metabolic disease

Advanced glycation end products (AGEs) are a complex group of compounds produced through the non-enzymatic glycation and oxidation of proteins, lipids and nucleic acids, primarily due to aging and under certain pathologic condition such as huperglycemia. Some of the best chemically characterized AGEs include N-epsilon-carboxy-methyl-lysine (CML), N-epsilon-carboxy-ethyl-lysine (CEL), and Imidazolone. The major receptor for AGEs, known as receptor for advanced glycation end products (RAGE or AGER), belongs to the immunoglobulin superfamily and has been described as a pattern recognition receptor. AGE/RAGE signaling elicits activation of multiple intracellular signal pathways involving NADPH oxidase, protein kinase C, and MAPKs, then resulting in NF-kappaB activity. NF-kappa B promotes the expression of pro-inflammatory cytokines such as IL-1, IL-6 and TNF-alpha and a variety of atherosclerosis-related genes, including VCAM-1, tissue factor, VEGF, and RAGE. In addition, JAK-STAT-mediated and PI3K-Akt-dependent pathways are induced via RAGE, which in turn participate in cell proliferation and apoptosis respectively. Hypoxia-mediated induction of Egr-1 was also shown to require the AGE-RAGE interaction. The results of these signal transductions have been reported to be the possible mechanism that initates diabetic complications.

Related pathways:
MAPK signaling pathway; Calcium signaling pathway; Cell cycle; PI3K-Akt signaling pathway; TGF-beta signaling pathway; Renin-angiotensin system; JAK-STAT signaling pathway
